# Biosynthesis of type II polyketide products - Kitasatospora purpeofusca
KEGG pathway kpur01057
Organism: Kitasatospora purpeofusca (Prokaryotes > Bacteria > Actinomycetota > Kitasatospora)
Derived from the reference map by orthology, which does not show that the pathway is active here.
Only part of this genome's gene assignments is listed here.
Class: Metabolism > Metabolism of terpenoids and polyketides

Reactions:
  Octaketide bicyclic intermediate => (S)-Chiral alcohol. Octaketide bicyclic intermediate + NADPH + H+ <=> (S)-Chiral alcohol + NADP+ (R09306, EC 1.1.1.-). Catalysed by ketoreductase RED1: ACFCLZ_05700.
  (S)-Chiral alcohol <=> (S)-Hemiketal (R09307). Catalysed by ketoreductase RED1: ACFCLZ_05700.
  (S)-Hemiketal => (S)-DNPA. (S)-Hemiketal <=> (S)-DNPA + H2O (R09308, EC 4.2.1.-). Catalysed by ketoreductase RED1: ACFCLZ_05700.
